A KEGG organism pathway
Organism: Shewanella frigidimarina (Prokaryotes > Bacteria > other Gammaproteobacteria > Shewanella)
Projected from a reference pathway through KEGG orthologs, so not all of it need apply to this organism.

Interactions and regulation (reference wiring, genes placed by orthology):
- Sfri_1202 [cheA] activates Sfri_1200 [cheY]/Sfri_3531 [cheY], Sfri_1203 [cheB] and Sfri_1159 [cheV]/Sfri_2316 [cheV]/Sfri_2708 [cheV] by phosphorylation.
- Sfri_1203 [cheB] activates and inhibits Sfri_1146 [mcp] group (Sfri_1146 [mcp], Sfri_4032 [mcp], Sfri_1416 [mcp], Sfri_3002 [mcp], Sfri_3852 [mcp], Sfri_0080 [mcp], Sfri_0336 [mcp], Sfri_0581 [mcp], Sfri_0861 [mcp], Sfri_0847 [mcp], Sfri_1808 [mcp], Sfri_1770 [mcp], Sfri_1939 [mcp], Sfri_2212 [mcp], Sfri_3082 [mcp], Sfri_3719 [mcp], Sfri_2331 [mcp]) and Sfri_1214 [aer]/Sfri_3219 [aer] by demethylation.
- Sfri_1214 [aer]/Sfri_3219 [aer] activates the complex of Sfri_1206 [cheW]/Sfri_1207 [cheW] + Sfri_1202 [cheA].
- Sfri_1146 [mcp] group activates the complex of Sfri_1206 [cheW]/Sfri_1207 [cheW] + Sfri_1202 [cheA].
- Sfri_1200 [cheY]/Sfri_3531 [cheY] acts indirectly on the complex of Sfri_1190 [fliN] + Sfri_1189 [fliM] + Sfri_1183 [fliG].
- The complex of Sfri_1190 [fliN] + Sfri_1189 [fliM] + Sfri_1183 [fliG] acts indirectly on the complex of Sfri_2787 [motA] + Sfri_2786 [motB].
- Sfri_1160 [cheR] activates and inhibits Sfri_1146 [mcp] group and Sfri_1214 [aer]/Sfri_3219 [aer] by methylation.
- Sfri_1201 [cheZ] inhibits Sfri_1200 [cheY]/Sfri_3531 [cheY] by dephosphorylation.
- Sfri_3344 [cheX] inhibits Sfri_1200 [cheY]/Sfri_3531 [cheY] by dephosphorylation.
- Sfri_1190 [fliN] inhibits Sfri_1200 [cheY]/Sfri_3531 [cheY] by dephosphorylation.
- D-Ribose activates Sfri_1611 [rbsB].

Genes:
- Sfri_1146: methyl-accepting chemotaxis sensory transducer [K03406]
- Sfri_4032: methyl-accepting chemotaxis sensory transducer [K03406]
- Sfri_1416: methyl-accepting chemotaxis sensory transducer [K03406]
- Sfri_3002: methyl-accepting chemotaxis sensory transducer [K03406]
- Sfri_3852: methyl-accepting chemotaxis sensory transducer [K03406]
- Sfri_0080: methyl-accepting chemotaxis sensory transducer [K03406]
- Sfri_0336: methyl-accepting chemotaxis sensory transducer [K03406]
- Sfri_0581: methyl-accepting chemotaxis sensory transducer [K03406]
- Sfri_0861: methyl-accepting chemotaxis sensory transducer [K03406]
- Sfri_0847: methyl-accepting chemotaxis sensory transducer [K03406]
- Sfri_1808: methyl-accepting chemotaxis sensory transducer [K03406]
- Sfri_1770: methyl-accepting chemotaxis sensory transducer [K03406]
- Sfri_1939: methyl-accepting chemotaxis sensory transducer [K03406]
- Sfri_2212: methyl-accepting chemotaxis sensory transducer [K03406]
- Sfri_3082: methyl-accepting chemotaxis sensory transducer [K03406]
- Sfri_3719: methyl-accepting chemotaxis sensory transducer [K03406]
- Sfri_2331: methyl-accepting chemotaxis sensory transducer [K03406]
- Sfri_1214: methyl-accepting chemotaxis sensory transducer with Pas/Pac sensor [K03776]
- Sfri_3219: methyl-accepting chemotaxis sensory transducer with Pas/Pac sensor [K03776]
- Sfri_1611: sugar-binding protein, putative [K10439]
- Sfri_1202: CheA signal transduction histidine kinases [K03407; EC 2.7.13.3]
- Sfri_1206: CheW protein [K03408]
- Sfri_1207: CheW protein [K03408]
- Sfri_1200: response regulator receiver protein [K03413]
- Sfri_3531: response regulator receiver protein [K03413]
- Sfri_1201: chemotaxis phosphatase, CheZ [K03414]
- Sfri_3344: CheC domain protein [K03409]
- Sfri_1203: response regulator receiver modulated CheB methylesterase [K03412; EC 3.1.1.61, 3.5.1.44]
- Sfri_1159: response regulator receiver modulated CheW protein [K03415]
- Sfri_2316: response regulator receiver modulated CheW protein [K03415]
- Sfri_2708: response regulator receiver modulated CheW protein [K03415]
- Sfri_1160: MCP methyltransferase, CheR-type [K00575; EC 2.1.1.80]
- Sfri_1183: flagellar motor switch protein FliG [K02410]
- Sfri_1189: flagellar motor switch protein FliM [K02416]
- Sfri_1190: flagellar motor switch protein FliN [K02417]
- Sfri_2787: MotA/TolQ/ExbB proton channel [K02556]
- Sfri_2786: OmpA/MotB domain protein [K02557]

The pathway described above: Bacterial chemotaxis - Shewanella frigidimarina
KEGG pathway sfr02030
Class: Cellular Processes > Cell motility
